N-acetylneuraminate degradation in Georgenia satyanarayanai

Class: Amino-sugar metabolism. Proteins placed by automatic annotation (unreviewed entries).

Sub-pathway: D-fructose 6-phosphate from N-acetylneuraminate
Step 3 of 5: N-acylglucosamine-6-phosphate 2-epimerase (EC 5.1.3.9). Genes: nanE (SAMN05216184_10422, A0A2Y9A9Z4)
  an N-acyl-D-glucosamine 6-phosphate = an N-acyl-D-mannosamine 6-phosphate [RHEA:23932]
Step 5 of 5: glucosamine-6-phosphate deaminase (EC 3.5.99.6). Genes: nagB (SAMN05216184_10426, A0A2Y9BX31)
  alpha-D-glucosamine 6-phosphate + H2O = beta-D-fructose 6-phosphate + NH4(+) [RHEA:12172]
